Pyruvate fermentation to lactate in Aleadryas rufinucha

Class: Fermentation. Proteins placed by automatic annotation (unreviewed entries).

Sub-pathway: (S)-lactate from pyruvate
Step 1 of 1: L-lactate dehydrogenase (EC 1.1.1.27). Genes: Ldhb (ALERUF_R02973, A0A7K8HR92), Ldha (ALERUF_R08073, A0A7K8HUV4)
  (S)-lactate + NAD(+) = pyruvate + NADH + H(+) [RHEA:23444]
